Pathway: Cyanoamino acid metabolism - Achromobacter mucicolens
KEGG pathway amui00460
Organism: Achromobacter mucicolens (Prokaryotes > Bacteria > Betaproteobacteria > Achromobacter)
The steps and any description are KEGG's general ones. This genome's genes are matched to them by orthology.
Only part of this genome's gene assignments is listed here.
Class: Metabolism > Metabolism of other amino acids

Reactions:
Formamide => Ammonia. Formamide + H2O <=> Formate + Ammonia (R00524, EC 3.5.1.49). Catalysed by formamidase: PE062_25160.
alpha-Aminopropiononitrile => Alanine. alpha-Aminopropiononitrile + 2 H2O <=> Alanine + Ammonia (R03542, EC 3.5.5.1). Catalysed by nitrilase: PE062_01990.
gamma-Amino-gamma-cyanobutanoate => Glutamate. gamma-Amino-gamma-cyanobutanoate + 2 H2O <=> Glutamate + Ammonia (R01887, EC 3.5.5.1). Catalysed by nitrilase: PE062_01990.
L-Asparagine => L-Aspartate. L-Asparagine + H2O <=> L-Aspartate + Ammonia (R00485, EC 3.5.1.1). Catalysed by L-asparaginase / beta-aspartyl-peptidase: PE062_03235.
3-Cyano-L-alanine => gamma-Glutamyl-beta-cyanoalanine. 3-Cyano-L-alanine + L-Glutamate <=> gamma-Glutamyl-beta-cyanoalanine + H2O (R03970, EC 2.3.2.2). Catalysed by gamma-glutamyltranspeptidase / glutathione hydrolase: ggt (PE062_01105).
3-Aminopropiononitrile => gamma-Glutamyl-beta-aminopropiononitrile. 3-Aminopropiononitrile + L-Glutamate <=> gamma-Glutamyl-beta-aminopropiononitrile + H2O (R03971, EC 2.3.2.2). Catalysed by gamma-glutamyltranspeptidase / glutathione hydrolase: ggt.
